DTDP-L-rhamnose biosynthesis in Polynucleobacter meluiroseus

Class: Carbohydrate biosynthesis. Proteins placed by automatic annotation (unreviewed entries).

Member: dTDP-4-dehydrorhamnose 3,5-epimerase (EC 5.1.3.13). Genes: SAMN06295945_1409 (A0A240E3E9)
  dTDP-4-dehydro-6-deoxy-alpha-D-glucose = dTDP-4-dehydro-beta-L-rhamnose [RHEA:16969]
Member: dTDP-4-dehydrorhamnose reductase (EC 1.1.1.133). Genes: SAMN06295945_1407 (A0A240E288)
  dTDP-beta-L-rhamnose + NADP(+) = dTDP-4-dehydro-beta-L-rhamnose + NADPH + H(+) [RHEA:21796]
